MapMan bin: Protein translocation > mitochondrion > inner mitochondrion membrane TIM translocation system > dual-localized regulatory component PRAT3/B14.7
Species: Glycine max
Database: MapMan bin assignment (MapMan store resource 533)
Identifier: 23.2.2.5
Parent bin: Protein translocation > mitochondrion > inner mitochondrion membrane TIM translocation system

Genes assigned to this bin (2):
- LOC100499840 (uncharacterized LOC100499840)
- LOC100527715 (mitochondrial preprotein transporter B14.7-like)
